Clusters of the STRING functional association network
Organism: Arabidopsis thaliana

Mixed, incl. The BURP domain is found at the C-terminus of several different plant proteins. It was named after the proteins in which it was first identified: the BNM2 clone-derived protein from Brassica napus O65009, and Phyllotactic patterning: PGL1, RKF3, PGX1, ARI2, TULP5, JAL41, K16L22.16, F18P9_110, F25P17.8, BGLU4
Mixed, incl. The BURP domain is found at the C-terminus of several different plant proteins. It was named after the proteins in which it was first identified: the BNM2 clone-derived protein from Brassica napus O65009, and Phyllotactic patterning: PGL1, PGX1, K16L22.16, F18P9_110, BGLU4
Mixed, incl. Mannan synthase activity, and Beta-glucanase/XTH: F3O9.9, F2G14.10, STP7, AT2G41640, RGP3, CSLB6, EXPA4, F12F1.33, EXPA15, CSLB4, TBL15, XTH31, CSLG3, EXPA5, XTH28, CSLG1, XYN4, Q6NKN2_ARATH, PAE6, CSLA14, CSLA1, XTH8, XTH9, XTH6, XTH16, PME68, GATL7, CSLG2, F15J5.40, BXL2, T29A15.210, CASP2, AtXYP4, CSLA11, COBL10, CSLA3, CSLA10, RTL2, F17I14.240, NPF1.3, EXPB3, PME22, XTH32, EXPB1, LRX5, PAE5, PME33, PCBER1, CSLA15, PME15, XTH10
Mixed, incl. Mannan synthase activity, and Beta-glucanase/XTH: F3O9.9, F2G14.10, STP7, CSLB6, EXPA4, F12F1.33, EXPA15, CSLB4, CSLG3, EXPA5, XTH28, CSLG1, PAE6, CSLA14, CSLA1, XTH8, XTH9, XTH6, XTH16, PME68, GATL7, CSLG2, CSLA11, CSLA3, CSLA10, RTL2, EXPB3, PME22, XTH32, EXPB1, LRX5, PAE5, PME33, PCBER1, CSLA15, PME15, XTH10
Mixed, incl. Beta-glucanase/XTH, and Syncytium formation: F3O9.9, F2G14.10, STP7, EXPA4, F12F1.33, EXPA15, CSLG3, EXPA5, XTH28, PAE6, XTH8, XTH9, XTH6, XTH16, PME68, GATL7, CSLG2, CSLA10, RTL2, EXPB3, PME22, XTH32, EXPB1, LRX5, PAE5, PME33, PCBER1, PME15, XTH10
Mixed, incl. Pectinacetylesterase, and Mannan synthase activity: CSLG3, XTH28, PAE6, PME68, GATL7, CSLG2, CSLA10, RTL2, PME22, XTH32, LRX5, PAE5, PME33, XTH10
Mixed, incl. Pectinacetylesterase, and Reproduction: XTH28, PAE6, RTL2, PME22, LRX5, PAE5, PME33
Mixed, incl. La protein, xRRM domain, and Protein DCL-like: HTT3, NAT10, HMGB4, EMB514, LA1-2, AHL13
Mixed, incl. Syncytium formation, and Beta-glucanase/XTH: F3O9.9, F2G14.10, EXPA4, F12F1.33, EXPA15, EXPA5, XTH9, XTH6, XTH16, EXPB3, EXPB1, PME15
Syncytium formation, and Beta-glucanase: F3O9.9, EXPA15, XTH9, XTH16, EXPB3, EXPB1
Glucomannan 4-beta-mannosyltransferase activity, and Cellulose synthase: CSLB6, CSLG1, CSLA1, CSLA11, CSLA15
Mixed, incl. Xylan catabolic process, and Xyloglucan-specific endo-beta-1,4-glucanase activity: AT2G41640, RGP3, TBL15, XTH31, XYN4, Q6NKN2_ARATH, F15J5.40, BXL2, T29A15.210, CASP2, AtXYP4, COBL10, F17I14.240, NPF1.3
Mixed, incl. UDP-arabinopyranose mutase activity, and Xylan catabolic process: RGP3, TBL15, XYN4, BXL2, CASP2, COBL10
Mixed, incl. Xyloglucan-specific endo-beta-1,4-glucanase activity, and Molybdate-anion transporter: AT2G41640, XTH31, Q6NKN2_ARATH, F15J5.40, T29A15.210
DVL, and Rapid ALkalinization Factor (RALF): T1A4.20, RTFL13, B9DFM7_ARATH, T14L22.7, GGP4, RALFL12, RALFL11, RALFL10, RALFL26, RALFL8, RALFL9, DVL17, DVL15, DVL14, DVL8, RTFL15, RTFL19, RTFL18, ROT4, DVL13, DVL20, DVL11, RALFL25, T22K7_60, F3F19.27, CID10
DVL, and Rapid ALkalinization Factor (RALF): RTFL13, GGP4, RALFL12, RALFL11, RALFL10, RALFL26, RALFL8, RALFL9, DVL17, DVL15, DVL14, DVL8, RTFL15, RTFL19, RTFL18, ROT4, DVL13, DVL20, RALFL25
DVL: RTFL13, GGP4, DVL17, DVL15, DVL14, DVL8, RTFL15, RTFL19, DVL13, DVL20
DVL: DVL17, DVL15, DVL14, DVL8, DVL20
Rapid ALkalinization Factor (RALF) , and DVL: RALFL12, RALFL11, RALFL26, RALFL8, RALFL9, RTFL18, ROT4, RALFL25
Mixed, incl. GLTSCR protein, conserved domain, and 5-3 DNA helicase activity: F25I24.180, T4M8.30, F28J15.5, T21P5.12, F4C21.10
CID8-like protein, RNA recognition motif 2, and DVL: T1A4.20, B9DFM7_ARATH, DVL11, F3F19.27, CID10
Mostly uncharacterized, incl. Polysaccharide biosynthesis C-terminal domain, and Protein of unknown function DUF868, plant: AT5G19473, F12F1.2, T11J7.7, F4IPI3_ARATH, Q1PE70_ARATH, Q1PE85_ARATH, T28I24.10, DTX7, FBD1, Q4PSL3_ARATH, MIF21.16, T07M07.13
Mixed, incl. Polysaccharide biosynthesis C-terminal domain, and Short-chain dehydrogenase/reductase, conserved site: F4IPI3_ARATH, Q1PE70_ARATH, DTX7, FBD1, T07M07.13
Mostly uncharacterized, incl. Magnesium transporter MRS2-like, and Pumilio, RNA binding domain: SAUR58, SYT2, T2P11.4, F14G9.24, MCT2, ERF071, POT12, T12H20.10, SOT12, PI4KG8, MRS2-6, LTP11, Q6NLV9_ARATH, PME19, HVA22J, SCT, ATL8, DTX6, MBK5.9, F9N11.90, AAE6, MFH8.9, LTP14, STP11, Cand1, F17F16.6, TMK2, APUM10, AEE9, APUM12, GDPDL7, F3C22_110, F24B22.120, UP3, T11I11.20, MRS2-5
Mostly uncharacterized, incl. Magnesium transporter MRS2-like, and Pumilio, RNA binding domain: SAUR58, SYT2, T2P11.4, MCT2, ERF071, T12H20.10, SOT12, PI4KG8, MRS2-6, LTP11, Q6NLV9_ARATH, PME19, HVA22J, SCT, ATL8, DTX6, MBK5.9, AAE6, LTP14, STP11, TMK2, APUM10, AEE9, APUM12, GDPDL7, F24B22.120, T11I11.20, MRS2-5
Mostly uncharacterized, incl. Magnesium transporter MRS2-like, and Pumilio, RNA binding domain: SAUR58, SYT2, T2P11.4, MCT2, ERF071, SOT12, MRS2-6, LTP11, Q6NLV9_ARATH, PME19, HVA22J, SCT, DTX6, LTP14, STP11, TMK2, APUM10, AEE9, APUM12, F24B22.120, T11I11.20, MRS2-5
Mixed, incl. Pumilio, RNA binding domain, and Synaptotagmin-like mitochondrial-lipid-binding domain: SYT2, T2P11.4, MCT2, PME19, HVA22J, STP11, TMK2, APUM10, AEE9, APUM12, F24B22.120
Mixed, incl. TB2/DP1, HVA22 family, and Pumilio, RNA binding domain: T2P11.4, PME19, HVA22J, TMK2, AEE9, APUM12
Mixed, incl. Brassinosteroid sulfotransferase activity, and Spermidine:coumaroyl CoA N-acyltransferase activity: ERF071, SOT12, Q6NLV9_ARATH, SCT, DTX6
Mixed, incl. Glycerophospholipid catabolism, and Phosphatidylinositol 4-kinase gamma 1-8: PI4KG8, ATL8, MBK5.9, AAE6, GDPDL7
Mixed, incl. Syntaxin 6, N-terminal, and Dimeric alpha-beta barrel: F14G9.24, POT12, F9N11.90, MFH8.9, Cand1, F17F16.6, F3C22_110, UP3
Mixed, incl. Plant non-specific lipid-transfer protein/Par allergen, and Hydrophobic seed protein domain: XYN1, A8MQX6_ARATH, A8MQX9_ARATH, B3H4J6_ARATH, B3H593_ARATH, B3H6H2_ARATH, B3H6H4_ARATH, F4HXA7_ARATH, F4JA77_ARATH, F4JKS9_ARATH, ATA7, F4JLQ8_ARATH, F4JLV7_ARATH, dl4160c, F22C12.4, F15O4, F18C1, GATA19, Q84WC1_ARATH, BGLU20, GASA10, F4N21.4, K19M13.1, CXE17, MJE7.6, DMP2, LTP10, LTP12, F14M13.16, T2J13.90
Mixed, incl. Plant non-specific lipid-transfer protein/Par allergen, and Hydrophobic seed protein domain: A8MQX6_ARATH, A8MQX9_ARATH, B3H4J6_ARATH, B3H593_ARATH, B3H6H2_ARATH, B3H6H4_ARATH, F4HXA7_ARATH, F4JA77_ARATH, F4JKS9_ARATH, ATA7, F4JLQ8_ARATH, F4JLV7_ARATH, dl4160c, F18C1, GATA19, Q84WC1_ARATH, BGLU20, F4N21.4, K19M13.1, DMP2, LTP10, LTP12, F14M13.16, T2J13.90
Mostly uncharacterized, incl. GATA transcription factor 18/19/20, and Staygreen protein: B3H4J6_ARATH, B3H593_ARATH, B3H6H2_ARATH, B3H6H4_ARATH, F4HXA7_ARATH, F4JKS9_ARATH, ATA7, F4JLQ8_ARATH, dl4160c, GATA19, Q84WC1_ARATH, BGLU20, F4N21.4, DMP2, LTP12, F14M13.16, T2J13.90
Mostly uncharacterized, incl. Staygreen protein, and Protein DMP: B3H4J6_ARATH, B3H593_ARATH, B3H6H2_ARATH, B3H6H4_ARATH, F4HXA7_ARATH, F4JKS9_ARATH, F4JLQ8_ARATH, dl4160c, DMP2, F14M13.16, T2J13.90
Mostly uncharacterized, incl. Staygreen protein: B3H593_ARATH, B3H6H2_ARATH, B3H6H4_ARATH, F4HXA7_ARATH, F4JLQ8_ARATH, dl4160c
Telomere, and Telomere repeat-binding protein, plant: AT2G36895, POT1C, CTC1, POT1A, POT1B, TEN1, TRP5, TRP1, TRB1, STN1, TRP6, TERT
Plant non-specific lipid-transfer protein/Par allergen, and Non-specific lipid-transfer protein type 2: ATA7, Q84WC1_ARATH, BGLU20, F4N21.4, LTP12
Telomere: CTC1, POT1A, POT1B, TEN1, TRB1, STN1, TERT
Mixed, incl. Xylanase inhibitor, N-terminal, and Remorin, C-terminal: T30B22.2, AIG2LD, F4N21.7, MEE26, ARASP, REM4.2, F6A4.30, TPPE, TOR1L3, Q8L9S2_ARATH, F2J7.6, F2J7.20, F2J7.5, SCPL14, T8E3.12, CXE15, K24M7.13, BAHD1, APF2, ASPG1, Q9LW34_ARATH, Q9LW35_ARATH, ANNAT7, F15G16.210, F23E6.3, T2J13.220, F16N3.9, F6G3.60, F6G3.70
